Carbohydrate metabolism > nucleotide sugar biosynthesis > UDP-D-galacturonic acid biosynthesis > salvage biosynthesis > galacturonokinase
Zea mays, MapMan bin assignment (PLAZA 5.0)

Identifier: 3.13.4.2.1
Parent bin: Carbohydrate metabolism > nucleotide sugar biosynthesis > UDP-D-galacturonic acid biosynthesis > salvage biosynthesis

Genes assigned to this bin (1):
- LOC100272872 (uncharacterized LOC100272872)
